(R)-pantothenate biosynthesis in Leptospira ilyithenensis

Class: Cofactor biosynthesis. Proteins placed by automatic annotation (unreviewed entries).

Sub-pathway: (R)-pantoate from 3-methyl-2-oxobutanoate
Step 1 of 2: 3-methyl-2-oxobutanoate hydroxymethyltransferase (EC 2.1.2.11). Genes: panB (EHS11_19390, A0A4V3JWL3)
  (6R)-5,10-methylene-5,6,7,8-tetrahydrofolate + 3-methyl-2-oxobutanoate + H2O = 2-dehydropantoate + (6S)-5,6,7,8-tetrahydrofolate [RHEA:11824]

Sub-pathway: beta-alanine from L-aspartate
Step 1 of 1: aspartate 1-decarboxylase (EC 4.1.1.11). Genes: panD (EHS11_10010, A0A4R9LQX5)
  L-aspartate + H(+) = beta-alanine + CO2 [RHEA:19497]

Sub-pathway: (R)-pantothenate from (R)-pantoate and beta-alanine
Step 1 of 1: pantoate--beta-alanine ligase (AMP-forming) (EC 6.3.2.1). Genes: panC (EHS11_16015, A0A4R9LQC8)
  (R)-pantoate + beta-alanine + ATP = (R)-pantothenate + AMP + diphosphate + H(+) [RHEA:10912]
